Pathway: Protein export - Candidatus Moranella endobia PCIT
KEGG pathway men03060
Organism: Candidatus Moranella endobia PCIT (Prokaryotes > Bacteria > Enterobacteria > Moranella)
Projected from a reference pathway through KEGG orthologs, so not all of it need apply to this organism.
Only part of this genome's gene assignments is listed here.
Class: Genetic Information Processing > Folding, sorting and degradation

Genes
secA (MEPCIT_224): preprotein translocase subunit SecA [K03070; EC 7.4.2.8]
secE (MEPCIT_437): preprotein translocase subunit SecE [K03073]
secG (MEPCIT_302): preprotein translocase subunit SecG [K03075]
secY (MEPCIT_409): preprotein translocase subunit SecY [K03076]
lepB (MEPCIT_002): signal peptidase I [K03100; EC 3.4.21.89]
lspA (MEPCIT_081): lipoprotein signal peptidase [K03101; EC 3.4.23.36]
ffh (MEPCIT_321): signal recognition particle protein [K03106; EC 3.6.5.4]
ftsY (MEPCIT_249): fused signal recognition particle receptor [K03110]
yidC (MEPCIT_013): YidC/Oxa1 family membrane protein insertase [K03217]
